L-arginine biosynthesis in Laribacter hongkongensis HLHK9

Class: Amino-acid biosynthesis. Proteins placed by automatic annotation (unreviewed entries).

Sub-pathway: N(2)-acetyl-L-ornithine from L-glutamate
Step 1 of 4: amino-acid N-acetyltransferase (EC 2.3.1.1). Genes: argA-1 (LHK_02338, C1DAY1), argA-2 (LHK_02766, C1DDB5)
  L-glutamate + acetyl-CoA = N-acetyl-L-glutamate + CoA + H(+) [RHEA:24292]
Step 1 of 4: amino-acid N-acetyltransferase (EC 2.3.1.1); glutamate N-acetyltransferase (EC 2.3.1.35). Genes: argJ (LHK_02770, C1DDB8)
  L-glutamate + acetyl-CoA = N-acetyl-L-glutamate + CoA + H(+) [RHEA:24292]
  N(2)-acetyl-L-ornithine + L-glutamate = N-acetyl-L-glutamate + L-ornithine [RHEA:15349]
Step 2 of 4: acetylglutamate kinase (EC 2.7.2.8). Genes: argB-1 (LHK_02337, C1DAY0), argB-2 (LHK_02829, C1DDH7)
  N-acetyl-L-glutamate + ATP = N-acetyl-L-glutamyl 5-phosphate + ADP [RHEA:14629]
Step 4 of 4: acetylornithine transaminase (EC 2.6.1.11). Genes: argD (LHK_01918, C1D8W2)
  N(2)-acetyl-L-ornithine + 2-oxoglutarate = N-acetyl-L-glutamate 5-semialdehyde + L-glutamate [RHEA:18049]

Sub-pathway: carbamoyl phosphate from bicarbonate
Step 1 of 1: carbamoyl-phosphate synthase (glutamine-hydrolyzing) (EC 6.3.5.5). Genes: carA (LHK_02908, C1D4U5)
  hydrogencarbonate + L-glutamine + 2 ATP + H2O = carbamoyl phosphate + L-glutamate + 2 ADP + phosphate + 2 H(+) [RHEA:18633]
  L-glutamine + H2O = L-glutamate + NH4(+) [RHEA:15889]
Step 1 of 1: carbamoyl-phosphate synthase (glutamine-hydrolyzing) (EC 6.3.5.5); carbamoyl-phosphate synthase (ammonia) (EC 6.3.4.16). Genes: carB (LHK_02906, C1D4U3)
  hydrogencarbonate + L-glutamine + 2 ATP + H2O = carbamoyl phosphate + L-glutamate + 2 ADP + phosphate + 2 H(+) [RHEA:18633]
  hydrogencarbonate + NH4(+) + 2 ATP = carbamoyl phosphate + 2 ADP + phosphate + 2 H(+) [RHEA:18029]

Sub-pathway: L-arginine from L-ornithine and carbamoyl phosphate
Step 1 of 3: ornithine carbamoyltransferase (EC 2.1.3.3). Genes: otcC-1 (LHK_02728, C1DD77), otcC-2 (LHK_02733, C1DD82)
  carbamoyl phosphate + L-ornithine = L-citrulline + phosphate + H(+) [RHEA:19513]
